Cofactor and Prosthetic Group Biosynthesis in Kiloniella spongiae MEBiC09566
Subsystem of EMBL GEMs Kiloniella spongiae MEBiC09566, a genome-scale metabolic model of Kiloniella spongiae MEBiC09566. It holds 137 reactions and 127 genes.
The model file names no subsystems; reactions are grouped by the subsystem or pathway that their identifiers have in BiGG, VMH, KEGG or MetaCyc, so a group may be only a fragment of its pathway.

reaction | equation | compartment | EC | gene rule | PMID
4-amino-4-deoxychorismate synthase | Chorismate + L-Glutamine => 4-amino-4-deoxychorismate + L-Glutamate | cytosol | 2.6.1.85 | WP_047762445.1 | -
4-aminobenzoate synthase | 4-amino-4-deoxychorismate => 4-Aminobenzoate + H+ + Pyruvate | cytosol | 4.1.3.38 | WP_047762445.1 or WP_047764744.1 | -
Dihydropteroate synthase | 4-Aminobenzoate + 6-hydroxymethyl-dihydropterin pyrophosphate => Dihydropteroate + Diphosphate | cytosol | 2.5.1.15 | WP_047762229.1 | -
Dihydrofolate synthase | ATP + Dihydropteroate + L-Glutamate => ADP + 7,8-Dihydrofolate + H+ + Phosphate | cytosol | 6.3.2.17 | WP_082130306.1 | -
Dihydrofolate reductase | 7,8-Dihydrofolate + H+ + NADPH <=> NADP+ + 5,6,7,8-Tetrahydrofolate | cytosol | 1.5.1.3 | WP_047762746.1 | -
1-deoxy-D-xylulose 5-phosphate synthase | Glyceraldehyde 3-phosphate + H+ + Pyruvate => CO2 + 1-deoxy-D-xylulose 5-phosphate | cytosol | 2.2.1.7 | - | -
1-deoxy-D-xylulose reductoisomerase | 1-deoxy-D-xylulose 5-phosphate + H+ + NADPH => 2-C-methyl-D-erythritol 4-phosphate + NADP+ | cytosol | 1.1.1.267 | WP_047763554.1 | -
2-C-methyl-D-erythritol 4-phosphate cytidylyltransferase | 2-C-methyl-D-erythritol 4-phosphate + CTP + H+ => 4-(cytidine 5'-diphospho)-2-C-methyl-D-erythritol + Diphosphate | cytosol | 2.7.7.60 | WP_047763426.1 | -
4-(cytidine 5'-diphospho)-2-C-methyl-D-erythritol kinase | 4-(cytidine 5'-diphospho)-2-C-methyl-D-erythritol + ATP => 2-phospho-4-(cytidine 5'-diphospho)-2-C-methyl-D-erythritol + ADP + H+ | cytosol | 2.7.1.148 | WP_047762408.1 | -
2-C-methyl-D-erythritol 2,4-cyclodiphosphate synthase | 2-phospho-4-(cytidine 5'-diphospho)-2-C-methyl-D-erythritol => 2-C-methyl-D-erythritol 2,4-cyclodiphosphate + CMP | cytosol | 4.6.1.12 | WP_047763426.1 | -
2C-methyl-D-erythritol 2,4 cyclodiphosphate dehydratase | 2-C-methyl-D-erythritol 2,4-cyclodiphosphate + NADH => 1-hydroxy-2-methyl-2-(E)-butenyl 4-diphosphate + H2O + NAD+ | cytosol | - | WP_047765537.1 | -
1-hydroxy-2-methyl-2-(E)-butenyl 4-diphosphate reductase (dmpp) | H+ + 1-hydroxy-2-methyl-2-(E)-butenyl 4-diphosphate + NADH => Dimethylallyl diphosphate + H2O + NAD+ | cytosol | 1.17.1.2 | WP_047762426.1 or WP_047762694.1 | -
Dimethylallyltranstransferase | Dimethylallyl diphosphate + Isopentenyl diphosphate => Geranyl diphosphate + Diphosphate | cytosol | 2.5.1.1 | WP_047764490.1 or WP_047765905.1 | -
Geranyltranstransferase | Geranyl diphosphate + Isopentenyl diphosphate => Farnesyl diphosphate + Diphosphate | cytosol | 2.5.1.10 | WP_047764490.1 or WP_047765905.1 | -
Heme O synthase | Farnesyl diphosphate + H2O + Protoheme => Heme O + Diphosphate | cytosol | 2.5.1.- | WP_047762794.1 | -
Octaprenyl pyrophosphate synthase | Farnesyl diphosphate + 5 Isopentenyl diphosphate => All-trans-Octaprenyl diphosphate + 5 Diphosphate | cytosol | 2.5.1.90 | WP_047765905.1 | -
1,4-dihydroxy-2-naphthoate octaprenyltransferase | 1,4-Dihydroxy-2-naphthoate + All-trans-Octaprenyl diphosphate => 2-Demethylmenaquinone 8 + CO2 + H+ + Diphosphate | cytosol | - | - | -
S-adenosylmethione:2-demethylmenaquinone methyltransferase | 2-Demethylmenaquinone 8 + S-Adenosyl-L-methionine => S-Adenosyl-L-homocysteine + H+ + Menaquinone 8 | cytosol | - | WP_047763893.1 | -
L-aspartate oxidase | L-Aspartate + Menaquinone 8 => H+ + Iminoaspartate + Menaquinol 8 | cytosol | - | WP_047763844.1 | -
Quinolinate synthase | Dihydroxyacetone phosphate + Iminoaspartate => 2 H2O + Phosphate + Quinolinate | cytosol | 2.5.1.72 | WP_047763843.1 | -
Nicotinate-nucleotide diphosphorylase (carboxylating) | 2 H+ + 5-Phospho-alpha-D-ribose 1-diphosphate + Quinolinate => CO2 + Nicotinate D-ribonucleotide + Diphosphate | cytosol | 2.4.2.19 | WP_047764216.1 | -
Hydroxybenzoate octaprenyltransferase | 4-Hydroxybenzoate + All-trans-Octaprenyl diphosphate => 3-Octaprenyl-4-hydroxybenzoate + Diphosphate | cytosol | 2.5.1.39 | - | -
Octaprenyl-hydroxybenzoate decarboxylase | 3-Octaprenyl-4-hydroxybenzoate + H+ => 2-Octaprenylphenol + CO2 | cytosol | 4.1.1.98 | WP_047762261.1 or WP_047762449.1 or (WP_047762261.1 and WP_047762449.1) | -
2-Octaprenylphenol hydroxylase | 2-Octaprenylphenol + 0.5 O2 => 2-Octaprenyl-6-hydroxyphenol | cytosol | - | WP_047763894.1 | -
Undecaprenyl diphosphate synthase | Farnesyl diphosphate + 8 Isopentenyl diphosphate => 8 Diphosphate + Undecaprenyl diphosphate | cytosol | 2.5.1, 2.5.1.31, 2.5.1. | WP_047763556.1 | -
1-hydroxy-2-methyl-2-(E)-butenyl 4-diphosphate reductase (ipdp) | H+ + 1-hydroxy-2-methyl-2-(E)-butenyl 4-diphosphate + NADH => H2O + Isopentenyl diphosphate + NAD+ | cytosol | 1.17.1.2 | WP_047762426.1 or WP_047762694.1 | -
Pyridoxine 5'-phosphate synthase | 1-deoxy-D-xylulose 5-phosphate + NAD+ + O-Phospho-4-hydroxy-L-threonine => CO2 + H+ + 2 H2O + NADH + Pyridoxine 5'-phosphate + Phosphate | cytosol | - | WP_047764739.1 and WP_047765309.1 | -
Pyridoxine 5'-phosphate oxidase | O2 + Pyridoxine 5'-phosphate => Hydrogen peroxide + Pyridoxal 5'-phosphate | cytosol | 1.4.3.5 | WP_047763635.1 or WP_047764502.1 | -
D-alanine transaminase | D-Alanine + Pyridoxal 5'-phosphate => Pyridoxamine 5'-phosphate + Pyruvate | cytosol | - | WP_047765136.1 or WP_047765587.1 or (WP_047765136.1 and WP_047765587.1) | -
Hypothetical enyme | H2O + Pyridoxamine 5'-phosphate => Phosphate + Pyridoxamine | cytosol | 3.1.3.74 | - | -
Pyridoxamine kinase | ATP + Pyridoxamine => ADP + H+ + Pyridoxamine 5'-phosphate | cytosol | 2.7.1.35 | WP_082130391.1 | -
Pyridoxamine 5'-phosphate oxidase | H2O + O2 + Pyridoxamine 5'-phosphate => Hydrogen peroxide + Ammonium + Pyridoxal 5'-phosphate | cytosol | 1.4.3.5 | WP_047763635.1 or WP_047764502.1 | -
Alanine transaminase | L-Alanine + Pyridoxal 5'-phosphate => Pyridoxamine 5'-phosphate + Pyruvate | cytosol | - | WP_047765136.1 or WP_047765587.1 or (WP_047765136.1 and WP_047765587.1) | -
Pyridoxal 5-phosphate phosphatase | H2O + Pyridoxal 5'-phosphate => Phosphate + Pyridoxal | cytosol | 3.1.3.74 | WP_082130328.1 or WP_082130391.1 | -
Pyridoxal kinase | ATP + Pyridoxal => ADP + H+ + Pyridoxal 5'-phosphate | cytosol | 2.7.1.35 | WP_082130391.1 | -
Pyridoxine 5-phosphate phosphatase | H2O + Pyridoxine 5'-phosphate => Phosphate + Pyridoxine | cytosol | 3.1.3.74 | WP_082130328.1 or WP_082130391.1 | -
Pyridoxine kinase | ATP + Pyridoxine => ADP + H+ + Pyridoxine 5'-phosphate | cytosol | 2.7.1.35 | WP_082130391.1 | -
Thiazole phosphate synthesis | ATP + L-Cysteine + 1-deoxy-D-xylulose 5-phosphate + L-Tyrosine => 4-Methyl-5-(2-phosphoethyl)-thiazole + L-Alanine + AMP + CO2 + H+ + H2O + Diphosphate + 4-Hydroxy-benzyl alcohol | cytosol | - | WP_047763817.1 or WP_047765593.1 or WP_082130288.1 | -
Thiamine-phosphate diphosphorylase | 2-Methyl-4-amino-5-hydroxymethylpyrimidine diphosphate + 4-Methyl-5-(2-phosphoethyl)-thiazole + H+ => Diphosphate + Thiamin monophosphate | cytosol | 2.5.1.3 | WP_047763818.1 or WP_053005517.1 | -
Thiamine-phosphate kinase | ATP + Thiamin monophosphate => ADP + Thiamine diphosphate | cytosol | 2.7.4.16 | WP_047765593.1 | -
Gamma-glutamylcysteine synthetase | ATP + L-Cysteine + L-Glutamate => ADP + Gamma-L-Glutamyl-L-cysteine + H+ + Phosphate | cytosol | 6.3.2.2 | - | -
Glutathione synthetase | ATP + Gamma-L-Glutamyl-L-cysteine + Glycine => ADP + Reduced glutathione + H+ + Phosphate | cytosol | 6.3.2.3 | WP_047764112.1 | -
Formaldehyde glutathione ligase (spontaneous) | Formaldehyde + Reduced glutathione <=> Hydroxymethylglutathione | cytosol | 4.4.1.22 | none (spontaneous) | -
Formaldehyde dehydrogenase | Hydroxymethylglutathione + NAD+ <=> S-Formylglutathione + H+ + NADH | cytosol | 1.1.1, 1.1.1.284 | WP_047765869.1 or WP_047766103.1 | -
S-Formylglutathione hydralase | S-Formylglutathione + H2O => Formate + Reduced glutathione + H+ | cytosol | 3.1.2.12 | WP_047765336.1 or WP_047766102.1 | -
Glutathione oxidoreductase | Oxidized glutathione + H+ + NADPH <=> 2 Reduced glutathione + NADP+ | cytosol | 1.8.1.7 | WP_047765673.1 | -
Glutamyl-tRNA synthetase | ATP + L-Glutamate + TRNA (Glu) => AMP + L-Glutamyl-tRNA(Glu) + Diphosphate | cytosol | 6.1.1.24 | WP_047762483.1 or WP_047763451.1 or WP_047765680.1 | -
Glutamyl-tRNA reductase | L-Glutamyl-tRNA(Glu) + H+ + NADPH => L-Glutamate 1-semialdehyde + NADP+ + TRNA (Glu) | cytosol | 1.2.1.70 | WP_053006114.1 | -
Glutamate-1-semialdehyde aminotransferase | L-Glutamate 1-semialdehyde <=> 5-Amino-4-oxopentanoate | cytosol | 5.4.3.8 | WP_047762668.1 or WP_047766088.1 | -
Porphobilinogen synthase | 2 5-Amino-4-oxopentanoate => H+ + 2 H2O + Porphobilinogen | cytosol | 4.2.1.24 | WP_047765580.1 | -
Hydroxymethylbilane synthase | H2O + 4 Porphobilinogen => Hydroxymethylbilane + 4 Ammonium | cytosol | 4.3.1.8 | WP_047763959.1 | -
Uroporphyrinogen-III synthase | Hydroxymethylbilane => H2O + Uroporphyrinogen III | cytosol | 4.2.1.75 | WP_047762141.1 | -
Uroporphyrinogen methyltransferase | 2 S-Adenosyl-L-methionine + Uroporphyrinogen III => 2 S-Adenosyl-L-homocysteine + Dihydrosirohydrochlorin + H+ | cytosol | 2.1.1.107 | WP_047762141.1 or WP_047763678.1 | -
Sirohydrochlorin dehydrogenase (NAD) | Dihydrosirohydrochlorin + NAD+ => H+ + NADH + Sirohydrochlorin | cytosol | 1.3.1.76 | WP_047763678.1 | -
Sirohydrochlorin ferrochelatase | Fe2+ + Sirohydrochlorin => 3 H+ + Siroheme | cytosol | 4.99.1.4 | WP_047763678.1 | -
Uroporphyrinogen decarboxylase (uroporphyrinogen III) | 4 H+ + Uroporphyrinogen III => 4 CO2 + Coproporphyrinogen III | cytosol | 4.1.1.37 | WP_047764083.1 | -
Coproporphyrinogen oxidase (O2 required) | Coproporphyrinogen III + 2 H+ + O2 => 2 CO2 + 2 H2O + Protoporphyrinogen IX | cytosol | 1.3.3.3 | WP_047762379.1 | -
Protoporphyrinogen oxidase (aerobic) | 1.5 O2 + Protoporphyrinogen IX => 3 H2O + Protoporphyrin | cytosol | 1.3.3.4 | WP_047764082.1 | -
Ferrochelatase | Fe2+ + Protoporphyrin => 2 H+ + Protoheme | cytosol | 4.99.1.1 | WP_047764494.1 | -
Oxygen Independent coproporphyrinogen-III oxidase | 2 S-Adenosyl-L-methionine + Coproporphyrinogen III => 2 CO2 + 2 5'-Deoxyadenosine + 2 L-Methionine + Protoporphyrinogen IX | cytosol | 1.3.99.22 | WP_047762663.1 or WP_047764281.1 | -
5'-deoxyadenosine nuclosidase | 5'-Deoxyadenosine + H2O => 5'-deoxyribose + Adenine | cytosol | - | - | -
O-Phospho-4-hydroxy-L-threonine:2-oxoglutarate aminotransferase | L-Glutamate + 2-Oxo-3-hydroxy-4-phosphobutanoate <=> 2-Oxoglutarate + O-Phospho-4-hydroxy-L-threonine | cytosol | 2.6.1.52 | - | -
4-Hydroxy-L-threonine synthase | H2O + O-Phospho-4-hydroxy-L-threonine => 4-Hydroxy-L-threonine + Phosphate | cytosol | 4.2.3.1 | WP_047762433.1 | -
4-Hydroxy-L-threonine kinase | 4-Hydroxy-L-threonine + ATP => ADP + H+ + O-Phospho-4-hydroxy-L-threonine | cytosol | 2.7.1 | - | -
S-adenosylmethione:2-demthylmenaquinole methyltransferase (menaquinone 8) | 2-Demethylmenaquinol 8 + S-Adenosyl-L-methionine => S-Adenosyl-L-homocysteine + H+ + Menaquinol 8 | cytosol | 2.1.1.163 | WP_047763850.1 or WP_047763893.1 or WP_053005705.1 | -
4-amino-2-methyl-5-phosphomethylpyrimidine synthetase | 5-amino-1-(5-phospho-D-ribosyl)imidazole + H2O => 4-Amino-2-methyl-5-phosphomethylpyrimidine + 2 Formate + 4 H+ | cytosol | - | WP_047763702.1 | -
Phosphomethylpyrimidine kinase | 4-Amino-2-methyl-5-phosphomethylpyrimidine + ATP => 2-Methyl-4-amino-5-hydroxymethylpyrimidine diphosphate + ADP | cytosol | 2.7.4.7 | WP_047765725.1 | -
4-amino-2-methyl-5-phosphomethylpyrimidine synthetase | 5-amino-1-(5-phospho-D-ribosyl)imidazole + H2O + NAD+ => 4-Amino-2-methyl-5-phosphomethylpyrimidine + 2 Formate + 3 H+ + NADH | cytosol | - | WP_047763702.1 | -
Aspartate 1-decarboxylase | L-Aspartate + H+ => Beta-Alanine + CO2 | cytosol | 4.1.1.15 | WP_047762226.1 | -
Pantothenate synthase | Beta-Alanine + ATP + (R)-Pantoate => AMP + H+ + (R)-Pantothenate + Diphosphate | cytosol | 6.3.2.1 | WP_047762524.1 | -
Pantothenate kinase | ATP + (R)-Pantothenate => D-4'-Phosphopantothenate + ADP + H+ | cytosol | 2.7.1.33 | WP_047763568.1 | -
Phosphopantothenate-cysteine ligase | D-4'-Phosphopantothenate + CTP + L-Cysteine => N-((R)-4-Phosphopantothenoyl)-L-cysteine + CMP + H+ + Diphosphate | cytosol | 6.3.2.5 | WP_047763895.1 | -
Phosphopantothenoylcysteine decarboxylase | N-((R)-4-Phosphopantothenoyl)-L-cysteine + H+ => CO2 + Pantetheine 4'-phosphate | cytosol | 4.1.1.36 | WP_047763895.1 | -
Pantetheine-phosphate adenylyltransferase | ATP + H+ + Pantetheine 4'-phosphate => Dephospho-CoA + Diphosphate | cytosol | 2.7.7.3 | WP_047763506.1 | -
Dephospho-CoA kinase | ATP + Dephospho-CoA => ADP + CoA + H+ | cytosol | 2.7.1.24 | WP_047764087.1 | -
L-aspartate oxidase | L-Aspartate + Ubiquinone-8 => H+ + Iminoaspartate + Ubiquinol-8 | cytosol | - | WP_047763844.1 | -
L-aspartate oxidase | L-Aspartate + Fumarate => H+ + Iminoaspartate + Succinate | cytosol | 1.5.99 | WP_047763844.1 | -
L-aspartate oxidase | L-Aspartate + O2 => H+ + Hydrogen peroxide + Iminoaspartate | cytosol | 1.4.3.16 | WP_047763844.1 | -
Biotin synthase (ala-L producing) | L-Cysteine + Dethiobiotin => L-Alanine + Biotin + 2 H+ | cytosol | - | WP_053005778.1 | -
Biotin synthase | Dethiobiotin + 2 Sulfur <=> Biotin + Hydrogen sulfide | cytosol | 2.8.1.6 | - | -
Biotin synthase | S-Adenosyl-L-methionine + Dethiobiotin + Sulfur => Biotin + 5'-Deoxyadenosine + H+ + L-Methionine | cytosol | 2.8.1.6 | WP_053005778.1 | -
Cyclic pyranopterin monophosphate synthase | GTP + H2O => Cyclic pyranopterin monophosphate + Diphosphate | cytosol | 4.1.99.18 | WP_047763447.1 and WP_082130581.1 | -
Molybdopterin synthase | Cyclic pyranopterin monophosphate + Cu2+ + 2 MoaD Protein with thiocarboxylate => 5 H+ + 2 MoaD Protein with carboxylate + Molybdopterin | cytosol | - | WP_047762354.1 and WP_047762355.1 | -
Molybdopterin synthase sulfurylase | ATP + H+ + MoaD Protein with carboxylate => MoaD Protein with bound AMP + Diphosphate | cytosol | - | - | -
MoaD sulfuration (nadh, assumed) | IscS with bound sulfur + MoaD Protein with bound AMP + NADH => AMP + IscS sulfur acceptor protein + MoaD Protein with thiocarboxylate + NAD+ | cytosol | - | WP_047762354.1 and WP_047765433.1 | -
ISC Cysteine desulfuration | L-Cysteine + IscS sulfur acceptor protein => L-Alanine + IscS with bound sulfur | cytosol | - | WP_047765432.1 or WP_047765433.1 | -
Molybdopterin adenylyltransferase | ATP + H+ + Molybdopterin => Adenylated molybdopterin + Diphosphate | cytosol | 2.7.7.75 | WP_047762117.1 or WP_047762412.1 | -
Bis-molybdenum cofactor synthase | Molybdenum cofactor + Adenylated molybdopterin => AMP + Bis-molybdenum cofactor + Cu2+ | cytosol | - | WP_047762353.1 or WP_047763448.1 | -
Bis-molybdopterin guanine dinucleotide synthase (single GDP) | Bis-molybdenum cofactor + GTP + H+ => Bis-molybdopterin mono-guanine dinucleotide + Diphosphate | cytosol | - | WP_047765719.1 or WP_047765720.1 or (WP_047762352.1 and WP_047765720.1) | -
Bis-molybdopterin guanine dinucleotide synthase | Bis-molybdopterin mono-guanine dinucleotide + GTP + H+ => Bis-molybdopterin guanine dinucleotide + Diphosphate | cytosol | - | WP_047765719.1 or WP_047765720.1 or (WP_047762352.1 and WP_047765720.1) | -
Molybdenum cofactor synthase | 2 H+ + Molybdate + Adenylated molybdopterin => AMP + Cu2+ + H2O + Molybdenum cofactor | cytosol | - | WP_047762353.1 or WP_047763448.1 | -
3,4-Dihydroxy-2-butanone-4-phosphate synthase | D-Ribulose 5-phosphate => 3,4-dihydroxy-2-butanone 4-phosphate + Formate + H+ | cytosol | 4.1.99.12 | WP_047764064.1 or WP_047764609.1 or WP_047765590.1 | -
Riboflavin synthase | 4-(1-D-Ribitylamino)-5-aminouracil + 3,4-dihydroxy-2-butanone 4-phosphate => 6,7-Dimethyl-8-(1-D-ribityl)lumazine + 2 H2O + Phosphate | cytosol | 2.5.1.78 | WP_047765591.1 or (WP_047765589.1 and WP_047765591.1) | -
Riboflavin synthase | 2 6,7-Dimethyl-8-(1-D-ribityl)lumazine => 4-(1-D-Ribitylamino)-5-aminouracil + Riboflavin | cytosol | 2.5.1.9 | WP_047765589.1 or WP_047765591.1 or (WP_047765589.1 and WP_047765591.1) | -
Riboflavin kinase | ATP + Riboflavin => ADP + FMN + H+ | cytosol | 2.7.1.26 | WP_047762469.1 | -
FMN adenylyltransferase | ATP + FMN + H+ => FAD + Diphosphate | cytosol | 2.7.7.2 | WP_047762469.1 | -
FMN reductase | FMN + H+ + NADH => Reduced FMN + NAD+ | cytosol | 1.5.1.42 | WP_047763004.1 or WP_047764385.1 | -
FMN reductase | FMN + H+ + NADPH => Reduced FMN + NADP+ | cytosol | 1.5.1.39 | WP_047764385.1 | -
1,4-dihydroxy-2-napthoyl-CoA synthase | H+ + O-Succinylbenzoyl-CoA => 1,4-dihydroxy-2-napthoyl-CoA + H2O | cytosol | - | - | -
1,4-dihydroxy-2-napthoyl-CoA thioesterase | 1,4-dihydroxy-2-napthoyl-CoA + H2O => CoA + 1,4-Dihydroxy-2-naphthoate + H+ | cytosol | - | WP_047762237.1 | -
Erythrose 4-phosphate dehydrogenase | D-Erythrose 4-phosphate + H2O + NAD+ <=> 4-Phospho-D-erythronate + 2 H+ + NADH | cytosol | 1.2.1.72 | WP_047762617.1 | -
Erythronate 4-phosphate (4per) dehydrogenase | 4-Phospho-D-erythronate + NAD+ <=> H+ + NADH + 2-Oxo-3-hydroxy-4-phosphobutanoate | cytosol | 1.1.1.290 | WP_047762222.1 | -
FAD reductase | FAD + H+ + NADH => FADH2 + NAD+ | cytosol | 1.5.1.45 | WP_047765570.1 | -
GDP diphosphokinase | ATP + GDP => AMP + H+ + Guanosine 3',5'-bis(diphosphate) | cytosol | 2.7.6.5 | WP_047765076.1 | -
Guanosine-3',5'-bis(diphosphate) 3'-diphosphatase | H2O + Guanosine 3',5'-bis(diphosphate) => GDP + Diphosphate | cytosol | 3.1.7.2 | WP_047765076.1 | -
Glutathione hydralase (periplasmic) | Reduced glutathione + H2O => Cys-Gly + L-Glutamate | periplasm | 3.4.19, 3.4.19.13 | WP_047764357.1 or WP_047764624.1 or WP_047765397.1 | -
GTP cyclohydrolase I | GTP + H2O => 2-Amino-4-hydroxy-6-(erythro-1,2,3-trihydroxypropyl)dihydropteridine triphosphate + Formate + H+ | cytosol | 3.5.4.16 | WP_047762629.1 or WP_047765473.1 | -
Dihydroneopterin triphosphate pyrophosphatase | 2-Amino-4-hydroxy-6-(erythro-1,2,3-trihydroxypropyl)dihydropteridine triphosphate + H2O => Dihydroneopterin monophosphate + H+ + Diphosphate | cytosol | 3.6.1.67 | WP_047763947.1 or WP_047764948.1 or WP_047765610.1 or WP_082130565.1 | -
Dihydroneopterin monophosphate dephosphorylase | Dihydroneopterin monophosphate + H2O => Dihydroneopterin + Phosphate | cytosol | 3.6.1.- | WP_047763947.1 or WP_047764948.1 or WP_047765002.1 or WP_047765610.1 | -
Dihydroneopterin aldolase reversible | Dihydroneopterin <=> 6-hydroxymethyl dihydropterin + Glycolaldehyde | cytosol | 4.1.2.25 | WP_047764958.1 | -
6-hydroxymethyl-dihydropterin pyrophosphokinase | 6-hydroxymethyl dihydropterin + ATP => 6-hydroxymethyl-dihydropterin pyrophosphate + AMP + H+ | cytosol | 2.7.6.3 | WP_047765078.1 | -
GTP cyclohydrolase II (25drapp) | GTP + 3 H2O => 2,5-Diamino-6-(ribosylamino)-4-(3H)-pyrimidinone 5'-phosphate + Formate + 2 H+ + Diphosphate | cytosol | 3.5.4.25 | WP_047764064.1 or WP_047765590.1 | -
Diaminohydroxyphosphoribosylaminopryrimidine deaminase (25drapp) | 2,5-Diamino-6-(ribosylamino)-4-(3H)-pyrimidinone 5'-phosphate + H+ + H2O => 5-Amino-6-(5'-phosphoribosylamino)uracil + Ammonium | cytosol | 3.5.4.26 | WP_047765653.1 | -
5-amino-6-(5-phosphoribosylamino)uracil reductase | 5-Amino-6-(5'-phosphoribosylamino)uracil + H+ + NADPH => 5-Amino-6-(5'-phosphoribitylamino)uracil + NADP+ | cytosol | 1.1.1.193 | WP_047765653.1 | -
Pyrimidine phosphatase | 5-Amino-6-(5'-phosphoribitylamino)uracil + H2O => 4-(1-D-Ribitylamino)-5-aminouracil + Phosphate | cytosol | 3.1.3.- | - | -
GTP diphosphokinase | ATP + GTP => AMP + Guanosine 3'-diphosphate 5'-triphosphate + H+ | cytosol | 2.7.6.5 | WP_047765076.1 | -
Guanosine 3'-diphosphate 5'-triphosphate 3'-diphosphatase | Guanosine 3'-diphosphate 5'-triphosphate + H2O => GTP + Diphosphate | cytosol | 3.1.7.2 | WP_047765076.1 | -
Hydroxyethylthiazole kinase | 4-Methyl-5-(2-hydroxyethyl)-thiazole + ATP => 4-Methyl-5-(2-phosphoethyl)-thiazole + ADP + H+ | cytosol | 2.7.1.50 | - | -
Hydroxymethylpyrimidine kinase (ATP) | 4-Amino-5-hydroxymethyl-2-methylpyrimidine + ATP => 4-Amino-2-methyl-5-phosphomethylpyrimidine + ADP + H+ | cytosol | 2.7.1.49 | WP_047765725.1 or WP_082130391.1 | -
Lipoyl(octanoyl) transferase | H+ + Octanoyl-ACP (n-C8:0ACP) => Acyl carrier protein + Octanoate (protein bound) | cytosol | - | WP_082130532.1 | -
Lipoate synthase | [4Fe-4S] iron-sulfur cluster + 2 S-Adenosyl-L-methionine + H+ + NAD+ + Octanoate (protein bound) => [2Fe-2S] iron-sulfur cluster + 2 5'-Deoxyadenosine + 2 Fe2+ + Lipoate (protein bound) + 2 L-Methionine + NADH | cytosol | - | WP_047763593.1 | -
Biotin synthase | [2Fe-2S] iron-sulfur cluster + S-Adenosyl-L-methionine + Dethiobiotin => [2Fe-1S] desulfurated iron-sulfur cluster + Biotin + 5'-Deoxyadenosine + H+ + L-Methionine | cytosol | - | WP_053005778.1 | -
SUF [2Fe-2S] regeneration | [2Fe-1S] desulfurated iron-sulfur cluster + ATP + H2O + SufBCD scaffold complex + SufSE with bound sulfur => ADP + 5 H+ + Phosphate + SufBCD with bound [2Fe-2S] cluster + SufSE sulfur acceptor complex | cytosol | - | (WP_047762977.1 and WP_047763651.1 and WP_047763652.1 and WP_047763653.1 and WP_047765677.1) or (WP_047763651.1 and WP_047763652.1 and WP_047763653.1 and WP_047763806.1 and WP_047765677.1) | -
SUF [2Fe-2S] Synthesis II | ATP + FADH2 + 2 Fe2+ + H2O + SufBCD with bound [2Fe-2S] cluster + 2 SufSE with bound sulfur => ADP + FAD + 7 H+ + Phosphate + SufBCD with two bound [2Fe-2S] clusters + 2 SufSE sulfur acceptor complex | cytosol | - | - | -
SUF [4Fe-4S] Reduction | FADH2 + 2 H+ + SufBCD with two bound [2Fe-2S] clusters => FAD + SufBCD with bound [4Fe-4S] cluster | cytosol | - | WP_047763651.1 and WP_047763652.1 and WP_047763653.1 | -
SUF [4Fe-4S] Transfer | 4 H+ + SufBCD with bound [4Fe-4S] cluster => [4Fe-4S] iron-sulfur cluster + SufBCD scaffold complex | cytosol | - | - | -
SUF Cysteine desulfuration | L-Cysteine + SufSE sulfur acceptor complex => L-Alanine + SufSE with bound sulfur | cytosol | - | (WP_047762977.1 and WP_047765677.1) or (WP_047763806.1 and WP_047765677.1) | -
3-methyl-2-oxobutanoate hydroxymethyltransferase | 3-Methyl-2-oxobutanoate + H2O + 5,10-Methylenetetrahydrofolate => 2-Dehydropantoate + 5,6,7,8-Tetrahydrofolate | cytosol | 2.1.2.11 | WP_047762113.1 | -
2-dehydropantoate 2-reductase | 2-Dehydropantoate + H+ + NADPH => NADP+ + (R)-Pantoate | cytosol | 1.1.1.169 | WP_047762177.1 | -
NAD diphosphatase | H2O + NAD+ => AMP + 2 H+ + NMN | cytosol | 3.6.1.9 | WP_047762545.1 or WP_082130465.1 | -
Nicotinamide-nucleotide adenylyltransferase | ATP + H+ + NMN => NAD+ + Diphosphate | cytosol | 2.7.7.18 | WP_082130505.1 | -
NAD kinase | ATP + NAD+ => ADP + H+ + NADP+ | cytosol | 2.7.1.23 | WP_047765711.1 | -
NAD nucleosidase | H2O + NAD+ => ADPribose + H+ + Nicotinamide | cytosol | 3.5.1.- | - | -
Nicotinamidase | H2O + Nicotinamide => Nicotinate + Ammonium | cytosol | 3.5.1.19 | WP_047763905.1 or WP_047765701.1 | -
NAD synthase (nh3) | ATP + Deamino-NAD+ + Ammonium => AMP + H+ + NAD+ + Diphosphate | cytosol | 6.3.1.5 | WP_047765679.1 | -
Nmn hydrolysis | H2O + NMN => Phosphate + N Ribosylnicotinamide C11H15N2O5 | extracellular space | 3.1.3.5 | WP_047762630.1 | -
Ribosylnicotinamide kinase | ATP + N Ribosylnicotinamide C11H15N2O5 => ADP + H+ + NMN | cytosol | 2.7.1.22 | WP_082130295.1 | -